Organism: Triticum turgidum
Source: MapMan bin assignment (PLAZA 5.0)

Clade-A (25):
TRITD1Av1G009750, TRITD1Bv1G013500, TRITD2Av1G256100, TRITD2Bv1G218440, TRITD4Av1G205750, TRITD4Av1G240440, TRITD4Bv1G001310, TRITD5Av1G150890, TRITD5Bv1G140320, TRITD6Av1G010880, TRITD6Av1G077200, TRITD6Av1G174820, TRITD6Av1G221120, TRITD6Bv1G016450, TRITD6Bv1G085750, TRITD6Bv1G163250, TRITD6Bv1G221960, TRITD7Av1G020960, TRITD7Av1G081440, TRITD7Av1G151050, TRITD7Av1G213270, TRITD7Bv1G057070, TRITD7Bv1G109500, TRITD7Bv1G109510, TRITD7Bv1G164110

Clade-B (22):
TRITD7Av1G094110, TRITD7Bv1G066780, TRITD6Bv1G223070, TRITD1Av1G125190, TRITD6Bv1G033630, TRITD5Bv1G081560, TRITD7Bv1G234410, TRITD5Av1G099160, TRITD1Bv1G121410, TRITD7Bv1G121960, TRITD2Bv1G218560, TRITD6Av1G222750, TRITD5Bv1G080660, TRITD7Bv1G013510, TRITD7Av1G164850, TRITD5Av1G160180, TRITD2Av1G290260, TRITD2Av1G256190, TRITD6Av1G021210, TRITD7Av1G280720, TRITD7Av1G039660, TRITD5Bv1G149500

MapMan bin: RNA biosynthesis > transcriptional regulation > AHL transcription factor superfamily
Identifier: 15.5.8
Parent bin: RNA biosynthesis > transcriptional regulation
Child terms with annotated genes: RNA biosynthesis > transcriptional regulation > AHL transcription factor superfamily > clade-A transcription factor (AHL) (25); RNA biosynthesis > transcriptional regulation > AHL transcription factor superfamily > clade-B transcription factor (AHL) (22)
